Organism: Pisum sativum

Inferred computationally, by protein orthology, from the curated rice pathway; names of forms and residue numbers follow that pathway's proteins.

Steps in order:

Step 1: pantoyl lactone+beta-alanine->pantothenate
pantoyl lactone + b-Ala => PanK
Takes place in: cytosol
Enzyme or catalyst: Psat3g144240, pantoate-beta-alanine ligase activity (EC 6.3.2.1)
Where:
  pantoyl lactone = (R)-pantolactone
  b-Ala = beta-alanine zwitterion
  PanK = (R)-pantothenate
Followed by: step 2

Step 2: Pantothenate kinase
PanK + ATP => ADP + PPanK
Takes place in: cytosol
Enzyme or catalyst: Pantothenate kinase.
Where:
  PPanK = (R)-4'-phosphonatopantothenate(3-)
  Pantothenate kinase. = any of Homologues of pantothenate kinase 4 (LOC_OS06G21980.1), Psat5g114960, Psat0s3053g0120
  Homologues of pantothenate kinase 4 (LOC_OS06G21980.1) = any of Psat3g195440, Psat6g112760, Psat1g106000
Follows, from another pathway: Pantoate--beta-alanine ligase

Participating genes (6): Psat0s3053g0120, Psat1g106000, Psat3g144240, Psat3g195440, Psat5g114960, Psat6g112760

Pathway: Pantothenate and coenzyme A biosynthesis III
Plant Reactome R-PSA-1119394

Parent pathway: Cofactor biosyntheses